A KEGG organism pathway
Organism: Luteitalea sp. TBR-22 (Prokaryotes > Bacteria > Acidobacteriota > Luteitalea)
Derived from the reference map by orthology, which does not show that the pathway is active here.

## Interactions and regulation (reference wiring, genes placed by orthology)
- ptsI activates TBR22_A26140 [ptsH] by phosphorylation.
- TBR22_A26140 [ptsH] activates celB and TBR22_A26150 [manXa] by phosphorylation.
- TBR22_A26150 [manXa] is linked to D-Mannose 6-phosphate (relation type not given).
- celB is linked to N,N'-Diacetylchitobiose 6'-phosphate/6-Phospho-beta-D-glucosyl-(1,4)-D-glucose (relation type not given).
- D-Mannose is linked to TBR22_A26150 [manXa] (relation type not given).
- Cellobiose/Chitobiose is linked to celB (relation type not given).

## Genes
- ptsI (TBR22_A26130): phosphoenolpyruvate-protein phosphotransferase [K08483; EC 2.7.3.9]
- TBR22_A26140: HPr kinase [K02784]
- celB (TBR22_A01800): permease IIC component [K02761]
- TBR22_A26150: PTS sugar transporter [K02793; EC 2.7.1.191]

The pathway described above: Phosphotransferase system (PTS) - Luteitalea sp. TBR-22
KEGG pathway lub02060
Class: Environmental Information Processing > Membrane transport

The phosphoenolpyruvate (PEP)-dependent phosphotransferase system (PTS) is a major mechanism used by bacteria for uptake of carbohydrates, particularly hexoses, hexitols, and disaccharides, where the source of energy is from PEP. The PTS consists of two general components, enzyme I (EI) and histidine phosphocarrier protein (HPr), and of membrane-bound sugar specific permeases (enzymes II). Each enzyme II (EII) complex consists of one or two hydrophobic integral membrane domains (domains C and D) and two hydrophilic domains (domains A and B). EII complexes may exist as distinct proteins or as a single multidomain protein. The PTS catalyzes the uptake of carbohydrates and their conversion into their respective phosphoesters during transport. There are four successive phosphoryl transfers in the PTS. Initial autophosphorylation of EI, using PEP as a substrate, is followed by transfer of the phosphoryl group from EI to HPr. EIIA catalyzes the self-phosphoryl transfer from HPr after which the phosphoryl group is transferred to histidine or cysteine residues of EIIB. The sugar is transported through the membrane-bound EIIC and is phosphorylated by the appropriate sugar-specific EIIB.
